Isopentenyl diphosphate biosynthesis via DXP pathway in Algoriphagus aquaeductus

Class: Isoprenoid biosynthesis. Proteins placed by automatic annotation (unreviewed entries).

Sub-pathway: isopentenyl diphosphate from 1-deoxy-D-xylulose 5-phosphate
Step 1 of 6: 1-deoxy-D-xylulose-5-phosphate reductoisomerase (EC 1.1.1.267). Genes: dxr (CLV31_103164, A0A326S297)
  2-C-methyl-D-erythritol 4-phosphate + NADP(+) = 1-deoxy-D-xylulose 5-phosphate + NADPH + H(+) [RHEA:13717]
Step 2 of 6: 2-C-methyl-D-erythritol 4-phosphate cytidylyltransferase (EC 2.7.7.60). Genes: ispD (CLV31_10840, A0A326RX16)
  2-C-methyl-D-erythritol 4-phosphate + CTP + H(+) = 4-CDP-2-C-methyl-D-erythritol + diphosphate [RHEA:13429]
Step 3 of 6: 4-(cytidine 5'-diphospho)-2-C-methyl-D-erythritol kinase (EC 2.7.1.148). Genes: ispE (CLV31_12241, A0A326RKJ8)
  4-CDP-2-C-methyl-D-erythritol + ATP = 4-CDP-2-C-methyl-D-erythritol 2-phosphate + ADP + H(+) [RHEA:18437]
Step 4 of 6: 2-C-methyl-D-erythritol 2,4-cyclodiphosphate synthase (EC 4.6.1.12). Genes: ispF (CLV31_10673, A0A326RS68)
  4-CDP-2-C-methyl-D-erythritol 2-phosphate = 2-C-methyl-D-erythritol 2,4-cyclic diphosphate + CMP [RHEA:23864]
Step 5 of 6: (E)-4-hydroxy-3-methylbut-2-enyl-diphosphate synthase (flavodoxin) (EC 1.17.7.3); (E)-4-hydroxy-3-methylbut-2-enyl-diphosphate synthase (ferredoxin) (EC 1.17.7.1). Genes: ispG (CLV31_10385, A0A326RUT0)
  (2E)-4-hydroxy-3-methylbut-2-enyl diphosphate + oxidized [flavodoxin] + H2O + 2 H(+) = 2-C-methyl-D-erythritol 2,4-cyclic diphosphate + reduced [flavodoxin] [RHEA:43604]
  (2E)-4-hydroxy-3-methylbut-2-enyl diphosphate + 2 oxidized [2Fe-2S]-[ferredoxin] + H2O = 2-C-methyl-D-erythritol 2,4-cyclic diphosphate + 2 reduced [2Fe-2S]-[ferredoxin] + H(+) [RHEA:26119]
Step 6 of 6: 4-hydroxy-3-methylbut-2-enyl diphosphate reductase (EC 1.17.7.4). Genes: ispH (CLV31_102320, A0A326RWI0)
  isopentenyl diphosphate + 2 oxidized [2Fe-2S]-[ferredoxin] + H2O = (2E)-4-hydroxy-3-methylbut-2-enyl diphosphate + 2 reduced [2Fe-2S]-[ferredoxin] + 2 H(+) [RHEA:24488]
  dimethylallyl diphosphate + 2 oxidized [2Fe-2S]-[ferredoxin] + H2O = (2E)-4-hydroxy-3-methylbut-2-enyl diphosphate + 2 reduced [2Fe-2S]-[ferredoxin] + 2 H(+) [RHEA:24825]
Step 6 of 6: 4-hydroxy-3-methylbut-2-enyl diphosphate reductase (EC 1.17.7.4). Genes: ispH (CLV31_108140, A0A326RNH7)
  dimethylallyl diphosphate + 2 oxidized [2Fe-2S]-[ferredoxin] + H2O = (2E)-4-hydroxy-3-methylbut-2-enyl diphosphate + 2 reduced [2Fe-2S]-[ferredoxin] + 2 H(+) [RHEA:24825]
  isopentenyl diphosphate + 2 oxidized [2Fe-2S]-[ferredoxin] + H2O = (2E)-4-hydroxy-3-methylbut-2-enyl diphosphate + 2 reduced [2Fe-2S]-[ferredoxin] + 2 H(+) [RHEA:24488]
